Phosphatidylglycerol biosynthesis in Casuarius casuarius

Class: Phospholipid metabolism. Proteins placed by automatic annotation (unreviewed entries).

Sub-pathway: phosphatidylglycerol from CDP-diacylglycerol
Step 1 of 2: CDP-diacylglycerol--glycerol-3-phosphate 1-phosphatidyltransferase (EC 2.7.8.5). Genes: Pgs1 (CASCAS_R11543, A0A7K8NX73)
  a CDP-1,2-diacyl-sn-glycerol + sn-glycerol 3-phosphate = a 1,2-diacyl-sn-glycero-3-phospho-(1'-sn-glycero-3'-phosphate) + CMP + H(+) [RHEA:12593]
